# Cell cycle organisation > mitosis and meiosis > chromosome segregation > kinetochore proteins > NDC80 outer kinetochore complex > component MUN/SPC24

Organism: Elaeis guineensis
Source: MapMan bin assignment (PLAZA 5.0)

Genes assigned to this bin (1):
- p5.00_sc00064_p0050

Identifier: 13.3.2.3.2.4
Parent bin: Cell cycle organisation > mitosis and meiosis > chromosome segregation > kinetochore proteins > NDC80 outer kinetochore complex
